# Ciclev10002083m.g targets

Organism: Citrus clementina
Source: PlantRegMap
Method: promoter scan with the factor's binding motif, no further support

Genes with the motif in their promoter (656):
Ciclev10000001m.g, Ciclev10000193m.g, Ciclev10000301m.g, Ciclev10000364m.g, Ciclev10000375m.g, Ciclev10000444m.g, Ciclev10000543m.g, Ciclev10000575m.g, Ciclev10000716m.g, Ciclev10000769m.g, Ciclev10000822m.g, Ciclev10000828m.g, Ciclev10000913m.g, Ciclev10000931m.g, Ciclev10000982m.g, Ciclev10000990m.g, Ciclev10001110m.g, Ciclev10001150m.g, Ciclev10001239m.g, Ciclev10001346m.g, Ciclev10001378m.g, Ciclev10001380m.g, Ciclev10001398m.g, Ciclev10001401m.g, Ciclev10001500m.g,
Ciclev10001682m.g, Ciclev10001687m.g, Ciclev10001689m.g, Ciclev10001718m.g, Ciclev10001719m.g, Ciclev10001721m.g, Ciclev10001723m.g, Ciclev10001741m.g, Ciclev10001766m.g, Ciclev10001771m.g, Ciclev10001800m.g, Ciclev10001889m.g, Ciclev10001924m.g, Ciclev10001947m.g, Ciclev10001981m.g, Ciclev10002009m.g, Ciclev10002024m.g, Ciclev10002106m.g, Ciclev10002125m.g, Ciclev10002226m.g, Ciclev10002241m.g, Ciclev10002299m.g, Ciclev10002359m.g, Ciclev10002669m.g, Ciclev10002684m.g,
Ciclev10002874m.g, Ciclev10002876m.g, Ciclev10002934m.g, Ciclev10003032m.g, Ciclev10003068m.g, Ciclev10003080m.g, Ciclev10003115m.g, Ciclev10003191m.g, Ciclev10003192m.g, Ciclev10003206m.g, Ciclev10003297m.g, Ciclev10003320m.g, Ciclev10003385m.g, Ciclev10003463m.g, Ciclev10003564m.g, Ciclev10003620m.g, Ciclev10003642m.g, Ciclev10003652m.g, Ciclev10003677m.g, Ciclev10003726m.g, Ciclev10003749m.g, Ciclev10003817m.g, Ciclev10003825m.g, Ciclev10003839m.g, Ciclev10003874m.g,
Ciclev10003890m.g, Ciclev10003892m.g, Ciclev10003945m.g, Ciclev10003985m.g, Ciclev10003999m.g, Ciclev10004002m.g, Ciclev10004090m.g, Ciclev10004093m.g, Ciclev10004116m.g, Ciclev10004124m.g, Ciclev10004273m.g, Ciclev10004293m.g, Ciclev10004318m.g, Ciclev10004369m.g, Ciclev10004520m.g, Ciclev10004560m.g, Ciclev10004573m.g, Ciclev10004690m.g, Ciclev10004734m.g, Ciclev10004829m.g, Ciclev10004853m.g, Ciclev10004902m.g, Ciclev10005038m.g, Ciclev10005207m.g, Ciclev10005334m.g,
Ciclev10005336m.g, Ciclev10005342m.g, Ciclev10005387m.g, Ciclev10005390m.g, Ciclev10005699m.g, Ciclev10005710m.g, Ciclev10005711m.g, Ciclev10005738m.g, Ciclev10005817m.g, Ciclev10005863m.g, Ciclev10005941m.g, Ciclev10005946m.g, Ciclev10005970m.g, Ciclev10005996m.g, Ciclev10006115m.g, Ciclev10006127m.g, Ciclev10006329m.g, Ciclev10006335m.g, Ciclev10006364m.g, Ciclev10006409m.g, Ciclev10006411m.g, Ciclev10006468m.g, Ciclev10006487m.g, Ciclev10006488m.g, Ciclev10006490m.g,
Ciclev10006511m.g, Ciclev10006540m.g, Ciclev10006602m.g, Ciclev10006645m.g, Ciclev10006685m.g, Ciclev10006751m.g, Ciclev10006777m.g, Ciclev10006816m.g, Ciclev10006839m.g, Ciclev10006884m.g, Ciclev10006892m.g, Ciclev10006929m.g, Ciclev10006944m.g, Ciclev10006959m.g, Ciclev10007044m.g, Ciclev10007110m.g, Ciclev10007133m.g, Ciclev10007183m.g, Ciclev10007237m.g, Ciclev10007256m.g, Ciclev10007294m.g, Ciclev10007313m.g, Ciclev10007381m.g, Ciclev10007497m.g, Ciclev10007602m.g,
Ciclev10007634m.g, Ciclev10007688m.g, Ciclev10007801m.g, Ciclev10007849m.g, Ciclev10007884m.g, Ciclev10007998m.g, Ciclev10008010m.g, Ciclev10008048m.g, Ciclev10008073m.g, Ciclev10008076m.g, Ciclev10008136m.g, Ciclev10008147m.g, Ciclev10008184m.g, Ciclev10008336m.g, Ciclev10008581m.g, Ciclev10008607m.g, Ciclev10008659m.g, Ciclev10008729m.g, Ciclev10008781m.g, Ciclev10008843m.g, Ciclev10008872m.g, Ciclev10008924m.g, Ciclev10009009m.g, Ciclev10009046m.g, Ciclev10009068m.g,
Ciclev10009108m.g, Ciclev10009212m.g, Ciclev10009261m.g, Ciclev10009510m.g, Ciclev10009613m.g, Ciclev10009895m.g, Ciclev10009940m.g, Ciclev10009966m.g, Ciclev10010006m.g, Ciclev10010020m.g, Ciclev10010046m.g, Ciclev10010182m.g, Ciclev10010209m.g, Ciclev10010229m.g, Ciclev10010259m.g, Ciclev10010261m.g, Ciclev10010277m.g, Ciclev10010307m.g, Ciclev10010374m.g, Ciclev10010446m.g, Ciclev10010453m.g, Ciclev10010457m.g, Ciclev10010550m.g, Ciclev10010635m.g, Ciclev10010672m.g,
Ciclev10010679m.g, Ciclev10010694m.g, Ciclev10010719m.g, Ciclev10010724m.g, Ciclev10010746m.g, Ciclev10010752m.g, Ciclev10010755m.g, Ciclev10010792m.g, Ciclev10010831m.g, Ciclev10010838m.g, Ciclev10010920m.g, Ciclev10010942m.g, Ciclev10010985m.g, Ciclev10011060m.g, Ciclev10011079m.g, Ciclev10011097m.g, Ciclev10011108m.g, Ciclev10011216m.g, Ciclev10011288m.g, Ciclev10011411m.g, Ciclev10011445m.g, Ciclev10011447m.g, Ciclev10011481m.g, Ciclev10011494m.g, Ciclev10011595m.g,
Ciclev10011691m.g, Ciclev10011716m.g, Ciclev10011747m.g, Ciclev10011760m.g, Ciclev10011789m.g, Ciclev10011855m.g, Ciclev10011979m.g, Ciclev10012154m.g, Ciclev10012263m.g, Ciclev10012365m.g, Ciclev10012371m.g, Ciclev10012396m.g, Ciclev10012468m.g, Ciclev10012549m.g, Ciclev10012554m.g, Ciclev10012601m.g, Ciclev10012623m.g, Ciclev10012772m.g, Ciclev10012858m.g, Ciclev10012867m.g, Ciclev10012988m.g, Ciclev10013044m.g, Ciclev10013073m.g, Ciclev10013131m.g, Ciclev10013183m.g,
Ciclev10013302m.g, Ciclev10013307m.g, Ciclev10013335m.g, Ciclev10013349m.g, Ciclev10013354m.g, Ciclev10013360m.g, Ciclev10013367m.g, Ciclev10013399m.g, Ciclev10013406m.g, Ciclev10013426m.g, Ciclev10013512m.g, Ciclev10013514m.g, Ciclev10013553m.g, Ciclev10013557m.g, Ciclev10013560m.g, Ciclev10013584m.g, Ciclev10013593m.g, Ciclev10013596m.g, Ciclev10013602m.g, Ciclev10013630m.g, Ciclev10013640m.g, Ciclev10013670m.g, Ciclev10013693m.g, Ciclev10013725m.g, Ciclev10013731m.g,
Ciclev10013815m.g, Ciclev10013848m.g, Ciclev10013853m.g, Ciclev10013882m.g, Ciclev10013895m.g, Ciclev10014014m.g, Ciclev10014060m.g, Ciclev10014091m.g, Ciclev10014165m.g, Ciclev10014172m.g, Ciclev10014180m.g, Ciclev10014222m.g, Ciclev10014240m.g, Ciclev10014271m.g, Ciclev10014379m.g, Ciclev10014454m.g, Ciclev10014521m.g, Ciclev10014554m.g, Ciclev10014570m.g, Ciclev10014575m.g, Ciclev10014614m.g, Ciclev10014622m.g, Ciclev10014698m.g, Ciclev10014740m.g, Ciclev10014972m.g,
Ciclev10014973m.g, Ciclev10015290m.g, Ciclev10015295m.g, Ciclev10015322m.g, Ciclev10015366m.g, Ciclev10015478m.g, Ciclev10015483m.g, Ciclev10015578m.g, Ciclev10015605m.g, Ciclev10015612m.g, Ciclev10015618m.g, Ciclev10015789m.g, Ciclev10015837m.g, Ciclev10015844m.g, Ciclev10015863m.g, Ciclev10015868m.g, Ciclev10015871m.g, Ciclev10015897m.g, Ciclev10015933m.g, Ciclev10015962m.g, Ciclev10016079m.g, Ciclev10016213m.g, Ciclev10016275m.g, Ciclev10016284m.g, Ciclev10016303m.g,
Ciclev10016309m.g, Ciclev10016324m.g, Ciclev10016350m.g, Ciclev10016574m.g, Ciclev10016611m.g, Ciclev10016709m.g, Ciclev10016798m.g, Ciclev10016940m.g, Ciclev10016958m.g, Ciclev10017073m.g, Ciclev10017117m.g, Ciclev10017164m.g, Ciclev10017170m.g, Ciclev10017302m.g, Ciclev10017313m.g, Ciclev10017420m.g, Ciclev10017450m.g, Ciclev10017465m.g, Ciclev10017467m.g, Ciclev10017513m.g, Ciclev10017545m.g, Ciclev10017626m.g, Ciclev10017678m.g, Ciclev10017726m.g, Ciclev10017727m.g,
Ciclev10017745m.g, Ciclev10017806m.g, Ciclev10017885m.g, Ciclev10017897m.g, Ciclev10017940m.g, Ciclev10018032m.g, Ciclev10018050m.g, Ciclev10018139m.g, Ciclev10018208m.g, Ciclev10018225m.g, Ciclev10018299m.g, Ciclev10018318m.g, Ciclev10018325m.g, Ciclev10018371m.g, Ciclev10018382m.g, Ciclev10018474m.g, Ciclev10018554m.g, Ciclev10018794m.g, Ciclev10018804m.g, Ciclev10018890m.g, Ciclev10019010m.g, Ciclev10019034m.g, Ciclev10019039m.g, Ciclev10019105m.g, Ciclev10019159m.g,
Ciclev10019196m.g, Ciclev10019207m.g, Ciclev10019499m.g, Ciclev10019503m.g, Ciclev10019528m.g, Ciclev10019693m.g, Ciclev10019747m.g, Ciclev10019767m.g, Ciclev10019782m.g, Ciclev10019810m.g, Ciclev10019812m.g, Ciclev10019828m.g, Ciclev10019952m.g, Ciclev10019998m.g, Ciclev10020076m.g, Ciclev10020145m.g, Ciclev10020307m.g, Ciclev10020376m.g, Ciclev10020471m.g, Ciclev10020493m.g, Ciclev10020506m.g, Ciclev10020539m.g, Ciclev10020552m.g, Ciclev10020580m.g, Ciclev10020664m.g,
Ciclev10020709m.g, Ciclev10020738m.g, Ciclev10020805m.g, Ciclev10020855m.g, Ciclev10020922m.g, Ciclev10020924m.g, Ciclev10020949m.g, Ciclev10021118m.g, Ciclev10021158m.g, Ciclev10021203m.g, Ciclev10021228m.g, Ciclev10021318m.g, Ciclev10021422m.g, Ciclev10021442m.g, Ciclev10021498m.g, Ciclev10021506m.g, Ciclev10021530m.g, Ciclev10021537m.g, Ciclev10021571m.g, Ciclev10021575m.g, Ciclev10021753m.g, Ciclev10021854m.g, Ciclev10021865m.g, Ciclev10021913m.g, Ciclev10022121m.g,
Ciclev10022126m.g, Ciclev10022169m.g, Ciclev10022187m.g, Ciclev10022256m.g, Ciclev10022281m.g, Ciclev10022295m.g, Ciclev10022373m.g, Ciclev10022462m.g, Ciclev10022533m.g, Ciclev10022568m.g, Ciclev10022575m.g, Ciclev10022706m.g, Ciclev10022737m.g, Ciclev10022769m.g, Ciclev10022829m.g, Ciclev10022934m.g, Ciclev10022990m.g, Ciclev10023013m.g, Ciclev10023018m.g, Ciclev10023087m.g, Ciclev10023104m.g, Ciclev10023231m.g, Ciclev10023235m.g, Ciclev10023254m.g, Ciclev10023330m.g,
Ciclev10023345m.g, Ciclev10023395m.g, Ciclev10023407m.g, Ciclev10023416m.g, Ciclev10023436m.g, Ciclev10023463m.g, Ciclev10023550m.g, Ciclev10023675m.g, Ciclev10023702m.g, Ciclev10023703m.g, Ciclev10023713m.g, Ciclev10023720m.g, Ciclev10023807m.g, Ciclev10023926m.g, Ciclev10023961m.g, Ciclev10023996m.g, Ciclev10024063m.g, Ciclev10024093m.g, Ciclev10024187m.g, Ciclev10024230m.g, Ciclev10024328m.g, Ciclev10024368m.g, Ciclev10024503m.g, Ciclev10024510m.g, Ciclev10024610m.g,
Ciclev10024664m.g, Ciclev10024701m.g, Ciclev10024810m.g, Ciclev10024842m.g, Ciclev10024863m.g, Ciclev10024893m.g, Ciclev10024906m.g, Ciclev10024922m.g, Ciclev10024994m.g, Ciclev10025043m.g, Ciclev10025089m.g, Ciclev10025233m.g, Ciclev10025246m.g, Ciclev10025261m.g, Ciclev10025671m.g, Ciclev10025788m.g, Ciclev10025863m.g, Ciclev10025865m.g, Ciclev10025873m.g, Ciclev10026032m.g, Ciclev10026041m.g, Ciclev10026043m.g, Ciclev10026049m.g, Ciclev10026052m.g, Ciclev10026270m.g,
Ciclev10026414m.g, Ciclev10026489m.g, Ciclev10026560m.g, Ciclev10026582m.g, Ciclev10026654m.g, Ciclev10026714m.g, Ciclev10026716m.g, Ciclev10026741m.g, Ciclev10026808m.g, Ciclev10026815m.g, Ciclev10026848m.g, Ciclev10026862m.g, Ciclev10026882m.g, Ciclev10026888m.g, Ciclev10026935m.g, Ciclev10026943m.g, Ciclev10026972m.g, Ciclev10026975m.g, Ciclev10027023m.g, Ciclev10027041m.g, Ciclev10027081m.g, Ciclev10027101m.g, Ciclev10027141m.g, Ciclev10027209m.g, Ciclev10027220m.g,
Ciclev10027283m.g, Ciclev10027326m.g, Ciclev10027343m.g, Ciclev10027484m.g, Ciclev10027501m.g, Ciclev10027544m.g, Ciclev10027656m.g, Ciclev10027731m.g, Ciclev10027764m.g, Ciclev10027924m.g, Ciclev10028078m.g, Ciclev10028086m.g, Ciclev10028097m.g, Ciclev10028125m.g, Ciclev10028133m.g, Ciclev10028165m.g, Ciclev10028221m.g, Ciclev10028278m.g, Ciclev10028372m.g, Ciclev10028436m.g, Ciclev10028448m.g, Ciclev10028452m.g, Ciclev10028488m.g, Ciclev10028505m.g, Ciclev10028539m.g,
Ciclev10028570m.g, Ciclev10028728m.g, Ciclev10028832m.g, Ciclev10028838m.g, Ciclev10028843m.g, Ciclev10028869m.g, Ciclev10028905m.g, Ciclev10029198m.g, Ciclev10029201m.g, Ciclev10029211m.g, Ciclev10029251m.g, Ciclev10029277m.g, Ciclev10029293m.g, Ciclev10029366m.g, Ciclev10029382m.g, Ciclev10029499m.g, Ciclev10029507m.g, Ciclev10029534m.g, Ciclev10029566m.g, Ciclev10029576m.g, Ciclev10029629m.g, Ciclev10029747m.g, Ciclev10029764m.g, Ciclev10029845m.g, Ciclev10029902m.g,
Ciclev10029933m.g, Ciclev10030034m.g, Ciclev10030042m.g, Ciclev10030100m.g, Ciclev10030101m.g, Ciclev10030102m.g, Ciclev10030175m.g, Ciclev10030201m.g, Ciclev10030286m.g, Ciclev10030290m.g, Ciclev10030297m.g, Ciclev10030302m.g, Ciclev10030313m.g, Ciclev10030317m.g, Ciclev10030340m.g, Ciclev10030344m.g, Ciclev10030422m.g, Ciclev10030464m.g, Ciclev10030608m.g, Ciclev10030620m.g, Ciclev10030687m.g, Ciclev10030760m.g, Ciclev10030859m.g, Ciclev10030882m.g, Ciclev10030893m.g,
Ciclev10030933m.g, Ciclev10030981m.g, Ciclev10031016m.g, Ciclev10031162m.g, Ciclev10031163m.g, Ciclev10031313m.g, Ciclev10031369m.g, Ciclev10031375m.g, Ciclev10031654m.g, Ciclev10031661m.g, Ciclev10031723m.g, Ciclev10031726m.g, Ciclev10031885m.g, Ciclev10032166m.g, Ciclev10032212m.g, Ciclev10032259m.g, Ciclev10032366m.g, Ciclev10032402m.g, Ciclev10032755m.g, Ciclev10032781m.g, Ciclev10032940m.g, Ciclev10032949m.g, Ciclev10032970m.g, Ciclev10033026m.g, Ciclev10033063m.g,
Ciclev10033116m.g, Ciclev10033161m.g, Ciclev10033223m.g, Ciclev10033231m.g, Ciclev10033260m.g, Ciclev10033266m.g, Ciclev10033291m.g, Ciclev10033315m.g, Ciclev10033404m.g, Ciclev10033447m.g, Ciclev10033496m.g, Ciclev10033513m.g, Ciclev10033536m.g, Ciclev10033538m.g, Ciclev10033547m.g, Ciclev10033574m.g, Ciclev10033584m.g, Ciclev10033586m.g, Ciclev10033594m.g, Ciclev10033612m.g, Ciclev10033656m.g, Ciclev10033693m.g, Ciclev10033713m.g, Ciclev10033721m.g, Ciclev10033823m.g,
Ciclev10033852m.g, Ciclev10033861m.g, Ciclev10033862m.g, Ciclev10033932m.g, Ciclev10033937m.g, Ciclev10033943m.g
